Pathway: Lysine degradation - Solanum pennellii
KEGG pathway spen00310
Organism: Solanum pennellii (Eukaryotes > Plants > Eudicots > Nightshade family)
Derived from the reference map by orthology, which does not show that the pathway is active here.
Class: Metabolism > Amino acid metabolism

Reactions:
- Crotonoyl-CoA => (S)-3-Hydroxybutanoyl-CoA. (S)-3-Hydroxybutanoyl-CoA <=> Crotonoyl-CoA + H2O (R03026, EC 4.2.1.17). Catalysed by enoyl-CoA hydratase: 107008002.
- Acetoacetyl-CoA => Acetyl-CoA. 2 Acetyl-CoA <=> CoA + Acetoacetyl-CoA (R00238, EC 2.3.1.9). Catalysed by acetyl-CoA C-acetyltransferase: 107015736, 107020929, 107026360.
- Delta1-Piperideine-2-carboxylate => L-Pipecolate. L-Pipecolate + NADP+ <=> Delta1-Piperideine-2-carboxylate + NADPH + H+ (R02203, EC 1.5.1.1). Catalysed by 1-piperideine-2-carboxylate/1-pyrroline-2-carboxylate reductase [NAD(P)H]: 107021100.
- 2-Oxoadipate => (R)-2-Hydroxyglutarate. 2-Oxoadipate + Oxygen <=> (R)-2-Hydroxyglutarate + CO2 (R13011, EC 1.13.11.93). Catalysed by 2-oxoadipate dioxygenase/decarboxylase: 107019827.
- L-Lysine => N6-(L-1,3-Dicarboxypropyl)-L-lysine. N6-(L-1,3-Dicarboxypropyl)-L-lysine + NADP+ + H2O <=> L-Lysine + 2-Oxoglutarate + NADPH + H+ (R00716, EC 1.5.1.8). Catalysed by alpha-aminoadipic semialdehyde synthase: 107026571.
- N6-(L-1,3-Dicarboxypropyl)-L-lysine <=> L-2-Aminoadipate 6-semialdehyde. N6-(L-1,3-Dicarboxypropyl)-L-lysine + NAD+ + H2O <=> L-Glutamate + L-2-Aminoadipate 6-semialdehyde + NADH + H+ (R02313, EC 1.5.1.9). Catalysed by alpha-aminoadipic semialdehyde synthase: 107026571.
- L-2-Aminoadipate 6-semialdehyde => L-2-Aminoadipate. L-2-Aminoadipate 6-semialdehyde + NAD+ + H2O <=> L-2-Aminoadipate + NADH + H+ (R03102, EC 1.2.1.31). Catalysed by aldehyde dehydrogenase family 7 member A1: 107014931.
- L-2-Aminoadipate 6-semialdehyde => L-2-Aminoadipate. L-2-Aminoadipate 6-semialdehyde + NADP+ + H2O <=> L-2-Aminoadipate + NADPH + H+ (R03103, EC 1.2.1.31). Catalysed by aldehyde dehydrogenase family 7 member A1: 107014931.
- [Dihydrolipoyllysine-residue succinyltransferase] S-glutaryldihydrolipoyllysine => Glutaryl-CoA. Glutaryl-CoA + Enzyme N6-(dihydrolipoyl)lysine <=> CoA + [Dihydrolipoyllysine-residue succinyltransferase] S-glutaryldihydrolipoyllysine (R02571, EC 2.3.1.61). Catalysed by 2-oxoglutarate dehydrogenase E2 component (dihydrolipoamide succinyltransferase): 107007148, 107026421.
- Enzyme N6-(dihydrolipoyl)lysine => Enzyme N6-(lipoyl)lysine. Enzyme N6-(dihydrolipoyl)lysine + NAD+ <=> Enzyme N6-(lipoyl)lysine + NADH + H+ (R07618, EC 1.8.1.4). Catalysed by dihydrolipoyl dehydrogenase: 107002080, 107007335, 107020311, 107020411.
- Delta1-Piperideine-2-carboxylate => L-Pipecolate. L-Pipecolate + NAD+ <=> Delta1-Piperideine-2-carboxylate + NADH + H+ (R02201, EC 1.5.1.1). Catalysed by 1-piperideine-2-carboxylate/1-pyrroline-2-carboxylate reductase [NAD(P)H]: 107021100.
- L-Pipecolate => (S)-2,3,4,5-Tetrahydropyridine-2-carboxylate. L-Pipecolate + Oxygen <=> (S)-2,3,4,5-Tetrahydropyridine-2-carboxylate + Hydrogen peroxide (R02204, EC 1.5.3.7). Catalysed by sarcosine oxidase / L-pipecolate oxidase: 107026843.
- Protein lysine => Protein N6-methyl-L-lysine. Protein lysine + S-Adenosyl-L-methionine <=> Protein N6-methyl-L-lysine + S-Adenosyl-L-homocysteine (R03875, EC 2.1.1.354, 2.1.1.355, 2.1.1.356, 2.1.1.357, 2.1.1.368, 2.1.1.369, 2.1.1.60). Catalysed by [histone H3]-lysine9 N-trimethyltransferase EHMT: 107005164, 107008776, 107023216; [histone H3]-lysine4/36 N-trimethyltransferase SMYD: 107023306; [histone H3]-lysine27 N-trimethyltransferase EZH2: 107001506; [histone H3]-lysine36 N-dimethyltransferase SETMAR: 107009319; calmodulin-lysine N-methyltransferase: 107014586; [histone H3]-lysine4 N-trimethyltransferase ATXR3: 107025802; [histone H3]-lysine9 N-dimethyltransferase: 107002240, 107031702; [histone H3]-lysine27 N-methyltransferase: 107003477, 107012768.
- Protein N6-methyl-L-lysine => Protein N6,N6-dimethyl-L-lysine. S-Adenosyl-L-methionine + Protein N6-methyl-L-lysine <=> S-Adenosyl-L-homocysteine + Protein N6,N6-dimethyl-L-lysine (R04866, EC 2.1.1.354, 2.1.1.355, 2.1.1.356, 2.1.1.357, 2.1.1.368, 2.1.1.60). Catalysed by [histone H3]-lysine9 N-trimethyltransferase EHMT: 107005164, 107008776, 107023216; [histone H3]-lysine4/36 N-trimethyltransferase SMYD: 107023306; [histone H3]-lysine27 N-trimethyltransferase EZH2: 107001506; [histone H3]-lysine36 N-dimethyltransferase SETMAR: 107009319; calmodulin-lysine N-methyltransferase: 107014586; [histone H3]-lysine4 N-trimethyltransferase ATXR3: 107025802; [histone H3]-lysine9 N-dimethyltransferase: 107002240, 107031702.
- Protein N6,N6-dimethyl-L-lysine => Protein N6,N6,N6-trimethyl-L-lysine. S-Adenosyl-L-methionine + Protein N6,N6-dimethyl-L-lysine <=> S-Adenosyl-L-homocysteine + Protein N6,N6,N6-trimethyl-L-lysine (R04867, EC 2.1.1.354, 2.1.1.355, 2.1.1.356, 2.1.1.60). Catalysed by [histone H3]-lysine9 N-trimethyltransferase EHMT: 107005164, 107008776, 107023216; [histone H3]-lysine4/36 N-trimethyltransferase SMYD: 107023306; [histone H3]-lysine27 N-trimethyltransferase EZH2: 107001506; calmodulin-lysine N-methyltransferase: 107014586; [histone H3]-lysine4 N-trimethyltransferase ATXR3: 107025802.
- 4-Trimethylammoniobutanal => 4-Trimethylammoniobutanoate. 4-Trimethylammoniobutanal + NAD+ + H2O <=> 4-Trimethylammoniobutanoate + NADH + H+ (R03283, EC 1.2.1.3). Catalysed by aldehyde dehydrogenase (NAD+): 107007514, 107008134, 107008790, 107011414, 107011716, 107014538, 107018675, 107023702, 107028772; aldehyde dehydrogenase family 7 member A1: 107014931.

Compounds on the reference map, across all species:
Acetyl-CoA; 2-Oxoglutarate; Glycine; Succinate; L-Lysine; Thiamin diphosphate; Butanoyl-CoA; Acetoacetate; 2-Oxoadipate; Acetoacetyl-CoA; L-Pipecolate; 5-Aminopentanoate; N6-(L-1,3-Dicarboxypropyl)-L-lysine; (S)-2,3,4,5-Tetrahydropyridine-2-carboxylate; Carnitine; Glutarate; Glutaryl-CoA; D-Lysine; Crotonoyl-CoA; L-2-Aminoadipate; 5-Aminopentanamide; (R)-2-Hydroxyglutarate; (3S)-3,6-Diaminohexanoate; (S)-3-Hydroxybutanoyl-CoA; 4-Trimethylammoniobutanal; 4-Trimethylammoniobutanoate; (3S,5S)-3,5-Diaminohexanoate; Procollagen 5-hydroxy-L-lysine; (3S)-3-Hydroxy-N6,N6,N6-trimethyl-L-lysine; Cadaverine; Protein lysine; N6-Acetyl-L-lysine; 5-Acetamidopentanoate; (S)-2-Hydroxyglutarate; 6-Amino-2-oxohexanoate; 5-Oxopentanoate; 5-Phosphooxy-L-lysine; (S)-5-Amino-3-oxohexanoic acid; N6,N6,N6-Trimethyl-L-lysine; D-Lysopine; L-2-Aminoadipate 6-semialdehyde; Delta1-Piperideine-2-carboxylate; 5-(D-Galactosyloxy)-L-lysine-procollagen; (2R,5S)-2,5-Diaminohexanoate; L-3-Aminobutyryl-CoA; Protein N6-methyl-L-lysine; Protein N6,N6-dimethyl-L-lysine; Protein N6,N6,N6-trimethyl-L-lysine; 6-Acetamido-2-oxohexanoate; 2-Amino-5-oxohexanoate; [Dihydrolipoyllysine-residue succinyltransferase] S-glutaryldihydrolipoyllysine; 5-Aminopentanal; Enzyme N6-(lipoyl)lysine; Enzyme N6-(dihydrolipoyl)lysine; L-Hydroxylysine; 4-Carboxy-1-hydroxybutyryl-ThPP

Related pathways:
- Citrate cycle (TCA cycle); Lysine biosynthesis; Biotin metabolism
